One subsystem of Flavobacterium_frigidarium_S26_bc22_testmultiplegenomes (TheMEMOLab/SalmonMicrobialGenomeAtlas_SMGA), a genome-scale metabolic model of Flavobacterium frigidarium: 3 reactions and 5 genes.

1. NG,NG-Dimethyl-L-arginine dimethylamidohydrolase
   NG,NG-Dimethyl-L-arginine + Water <=> L-citrulline + Dimethylamine  (cytosol)
   Genes: Flavobacterium_frigidarium_S26_bc22__testmultiplegenomes.RAST.CDS.1091 or Flavobacterium_frigidarium_S26_bc22__testmultiplegenomes.RAST.CDS.1092

2. NADPH protein-disulfide oxidoreductase
   Nicotinamide adenine dinucleotide phosphate + Protein dithiol <=> proton + Nicotinamide adenine dinucleotide phosphate - reduced + Protein disulfide  (cytosol)
   Genes: Flavobacterium_frigidarium_S26_bc22__testmultiplegenomes.RAST.CDS.551

3. Peptide-methionine thioredoxin-disulfide S-oxidoreductase
   Water + Peptide-L-methionine + Oxidized thioredoxin <=> Peptide-L-methionine (R)-S-oxide + Reduced thioredoxin  (cytosol)
   Genes: Flavobacterium_frigidarium_S26_bc22__testmultiplegenomes.RAST.CDS.631 or Flavobacterium_frigidarium_S26_bc22__testmultiplegenomes.RAST.CDS.3194

Genes: Flavobacterium_frigidarium_S26_bc22__testmultiplegenomes.RAST.CDS.1091, Flavobacterium_frigidarium_S26_bc22__testmultiplegenomes.RAST.CDS.1092, Flavobacterium_frigidarium_S26_bc22__testmultiplegenomes.RAST.CDS.551, Flavobacterium_frigidarium_S26_bc22__testmultiplegenomes.RAST.CDS.631, Flavobacterium_frigidarium_S26_bc22__testmultiplegenomes.RAST.CDS.3194

Subsystem: Others